One subsystem of EMBL GEMs Francisella tularensis subsp tularensis SCHU S4, a genome-scale metabolic model of Francisella tularensis subsp tularensis SCHU S4: 3 reactions and 1 gene.
The model file names no subsystems; reactions are grouped by the subsystem or pathway that their identifiers have in BiGG, VMH, KEGG or MetaCyc, so a group may be only a fragment of its pathway.

1. Acetyl CoA C acyltransferase  decanoyl CoA, EC 2.3.1.16
   Acetyl-CoA + Decanoyl CoA ⇌ 3-Oxododecanoyl-CoA + CoA  (cytosol)
   Genes: YP_170461.1

2. Acyl CoA dehydrogenase  2 methylbutnoyl CoA, EC 1.3.99.2
   O2 + 2 2-Methylbutanoyl-CoA → 2 H2O + 2 Trans-2-Methylbut-2-enoyl-CoA  (cytosol)

3. Acyl CoA dehydrogenase  decanoyl CoA, EC 1.1.1, 1.3.99.3
   NAD+ + Decanoyl CoA ⇌ Trans-Dec-2-enoyl-CoA + H+ + NADH  (cytosol)

Subsystem: Lipids